Mureine biosynthesis in endosymbiont of Rhynchophorus ferrugineus

Genome GCF_004296495.1 (Gammaproteobacteria); 8 of 11 orthologous groups present.

- MurA, UDP-N-acetylglucosamine enolpyruvyl transferase (COG0766; EC 2.5.1.7): NARRFE1_RS00545 (WP_148708403.1, 425 aa)
  phosphoenolpyruvate + UDP-N-acetyl-alpha-D-glucosamine = UDP-N-acetyl-3-O-(1-carboxyvinyl)-alpha-D-glucosamine + phosphate
- MurB, UDP-N-acetylmuramate dehydrogenase (COG0812; 1.3.1.98): NARRFE1_RS01015 (WP_148708483.1, 333 aa)
  UDP-N-acetyl-alpha-D-muramate + NADP(+) = UDP-N-acetyl-3-O-(1-carboxyvinyl)-alpha-D-glucosamine + NADPH + H(+)
- MurC, UDP-N-acetylmuramate-alanine ligase (COG0773; EC 6.3.2.8): NARRFE1_RS00085 (WP_148708331.1, 483 aa)
  UDP-N-acetyl-alpha-D-muramate + L-alanine + ATP = UDP-N-acetyl-alpha-D-muramoyl-L-alanine + ADP + phosphate + H(+)
- MurD, UDP-N-acetylmuramoylalanine-D-glutamate ligase (COG0771; EC 6.3.2.9): NARRFE1_RS00075 (WP_148708329.1, 451 aa)
  UDP-N-acetyl-alpha-D-muramoyl-L-alanine + D-glutamate + ATP = UDP-N-acetyl-alpha-D-muramoyl-L-alanyl-D-glutamate + ADP + phosphate + H(+)
- MurE, UDP-N-acetylmuramyl tripeptide synthase (COG0769; EC 6.3.2.13): NARRFE1_RS00060 (WP_148708326.1, 495 aa)
  UDP-N-acetyl-alpha-D-muramoyl-L-alanyl-D-glutamate + meso-2,6-diaminopimelate + ATP = UDP-N-acetyl-alpha-D-muramoyl-L-alanyl-gamma-D-glutamyl-meso-2,6-diaminopimelate + ADP + phosphate + H(+)
- MurF, UDP-N-acetylmuramyl pentapeptide synthase (COG0770; EC 6.3.2.10): NARRFE1_RS00065 (WP_148708327.1, 473 aa)
  UDP-N-acetyl-alpha-D-muramoyl-L-alanyl-gamma-D-glutamyl-L-lysine + D-alanyl-D-alanine + ATP = UDP-N-acetyl-alpha-D-muramoyl-L-alanyl-gamma-D-glutamyl-L-lysyl-D-alanyl-D-alanine + ADP + phosphate + H(+)
- Rfe, UDP-N-acetylmuramyl pentapeptide phosphotransferase/UDP-N-acetylglucosamine-1-phosphate transferase (COG0472; EC 2.7.8.13): NARRFE1_RS00070 (WP_148708328.1, 333 aa)
  UDP-N-acetyl-alpha-D-muramoyl-L-alanyl-gamma-D-glutamyl-L-lysyl-D-alanyl-D-alanine + di-trans,octa-cis-undecaprenyl phosphate = Mur2Ac(oyl-L-Ala-gamma-D-Glu-L-Lys-D-Ala-D-Ala)-di-trans,octa-cis-undecaprenyl diphosphate + UMP
- MurG, UDP-N-acetylglucosamine:LPS N-acetylglucosamine transferase (COG0707; EC 2.4.1.227): NARRFE1_RS00080 (WP_148708330.1, 365 aa)
  Mur2Ac(oyl-L-Ala-gamma-D-Glu-L-Lys-D-Ala-D-Ala)-di-trans,octa-cis-undecaprenyl diphosphate + UDP-N-acetyl-alpha-D-glucosamine = beta-D-GlcNAc-(1->4)-Mur2Ac(oyl-L-Ala-gamma-D-Glu-L-Lys-D-Ala-D-Ala)-di-trans,octa-cis-undecaprenyl diphosphate + UDP + H(+)
Not found in this genome: MurI (COG0796), DdlA (COG1181), Alr (COG0787)
